MapMan bin: Coenzyme metabolism > iron-sulfur cluster assembly machinery > mitochondrial ISC system > transfer phase > scaffold protein (NFU4/5)
Species: Solanum tuberosum
Database: MapMan bin assignment (PLAZA 5.0)
Identifier: 7.11.2.2.2
Parent bin: Coenzyme metabolism > iron-sulfur cluster assembly machinery > mitochondrial ISC system > transfer phase

Genes assigned to this bin (1):
- LOC102600428 (nifU-like protein 4, mitochondrial)
